IMP biosynthesis via salvage pathway in Lactobacillus kimbladii

Class: Purine metabolism. Proteins placed by automatic annotation (unreviewed entries).

Sub-pathway: IMP from hypoxanthine
Step 1 of 1: hypoxanthine phosphoribosyltransferase (EC 2.4.2.8). Genes: JF75_04990 (A0A0F4LLR2)
  GMP + diphosphate = guanine + 5-phospho-alpha-D-ribose 1-diphosphate [RHEA:25424]
  IMP + diphosphate = hypoxanthine + 5-phospho-alpha-D-ribose 1-diphosphate [RHEA:17973]
